A KEGG organism pathway
Organism: Castor canadensis (American beaver) (Eukaryotes > Animals > Mammals > Rodents)
Derived from the reference map by orthology, which does not show that the pathway is active here.

## Interactions and regulation (reference wiring, genes placed by orthology)
Abl1 activates Grb2 and Stat5a/Stat5b.
Abl1 activates the complex of Crk/Crkl + Cbl and Shc1 group (Shc1, Shc2, Shc3, Shc4) by phosphorylation.
Abl1 acts indirectly on Myc.
The complex of Crk/Crkl + Cbl activates Pik3cd group (Pik3cd, Pik3ca, Pik3r3, Pik3r1, 109682554 [PIK3R1_2_3]).
Pik3cd group is linked to Akt3/Akt2/Akt1 via Phosphatidylinositol-3,4,5-trisphosphate.
Akt3/Akt2/Akt1 activates Chuk/Ikbkb/Ikbkg and Mdm2 by phosphorylation.
Akt3/Akt2/Akt1 inhibits Bad and Cdkn1b by phosphorylation.
Bad inhibits Bcl2l1.
Chuk/Ikbkb/Ikbkg phosphorylates Nfkbia.
Mdm2 inhibits Tp53.
Grb2 activates Gab2 and Sos1/Sos2.
Gab2 activates Pik3cd group and Ptpn11.
Sos1/Sos2 activates Hras/Kras/Nras.
Hras/Kras/Nras activates Braf group (Braf, Raf1, Araf, 109682021 [BRAF]).
Braf group activates Map2k1/Map2k2 by phosphorylation.
Map2k1/Map2k2 activates Mapk3/Mapk1 by phosphorylation.
Stat5a/Stat5b induces expression of Bcl2l1.
Nfkb1/Rela dissociates from Nfkbia.
109701107 [CDKN2A] has lost its interaction with Mdm2.
Tp53 induces expression of Cdkn1a.
Cdkn1a inhibits the complex of Cdk4/Cdk6/109684667 [CDK6] + Ccnd1.
The complex of Cdk4/Cdk6/109684667 [CDK6] + Ccnd1 phosphorylates Rb1.
109701107 [CDKN2A] has lost its interaction with the complex of Cdk4/Cdk6/109684667 [CDK6] + Ccnd1.
Tp53 has lost its interaction with Cdkn1a, Gadd45b/Gadd45g/Gadd45a, Bax, Bak1, Ddb2 and Polk.
E2f1 group (E2f1, E2f2, E2f3, 109693815 [transcription factor E2F2]) dissociates from Rb1.
Tgfb1/Tgfb2/Tgfb3 activates the complex of Tgfbr2 + Tgfbr1.
The complex of Tgfbr2 + Tgfbr1 activates Smad3 by phosphorylation.
Smad4 binds Smad3.
Mecom activates the complex of Hdac2/Hdac1 + Ctbp2/Ctbp1.
Mecom/Runx1 activates the complex of Hdac2/Hdac1 + Ctbp2/Ctbp1.

## Genes
Pik3cd (109681900): phosphatidylinositol 4,5-bisphosphate 3-kinase catalytic subunit delta isoform isoform X1 [K00922; EC 2.7.1.153]
Pik3ca (109689664): phosphatidylinositol 4,5-bisphosphate 3-kinase catalytic subunit alpha isoform isoform X1 [K00922; EC 2.7.1.153]
Cdk4 (109686224): cyclin-dependent kinase 4 [K02089; EC 2.7.11.22]
109684667: CTD kinase subunit alpha-like [K02091; EC 2.7.11.22]
Cdk6 (109684671): cyclin-dependent kinase 6-like [K02091; EC 2.7.11.22]
Bad (109683261): bcl2-associated agonist of cell death [K02158]
Bax (109682703): apoptosis regulator BAX [K02159]
Nfkb1 (109682963): nuclear factor NF-kappa-B p105 subunit [K02580]
Pik3r3 (109682432): phosphatidylinositol 3-kinase regulatory subunit gamma [K02649]
109682554: phosphatidylinositol 3-kinase regulatory subunit beta [K02649]
Pik3r1 (109694666): phosphatidylinositol 3-kinase regulatory subunit alpha isoform X1 [K02649]
Hras (109698042): GTPase HRas isoform X1 [K02833]
Sos1 (109685242): son of sevenless homolog 1 [K03099]
Sos2 (109686538): son of sevenless [K03099]
Polk (109699936): LOW QUALITY PROTEIN: DNA polymerase kappa-like [K03511; EC 2.7.7.7]
Grb2 (109681589): growth factor receptor-bound protein 2 isoform X1 [K04364]
109682021: serine\/threonine-protein kinase B-raf isoform X1 [K04365; EC 2.7.11.1]
Braf (109698982): LOW QUALITY PROTEIN: serine\/threonine-protein kinase B-raf-like [K04365; EC 2.7.11.1]
Raf1 (109694940): RAF proto-oncogene serine/threonine-protein kinase isoform X1 [K04366; EC 2.7.11.1]
Map2k1 (109687824): dual specificity mitogen-activated protein kinase kinase 1 isoform X1 [K04368; EC 2.7.12.2]
Map2k2 (109687808): dual specificity mitogen-activated protein kinase kinase 2 isoform X1 [K04369; EC 2.7.12.2]
Mapk3 (109683259): mitogen-activated protein kinase 3 [K04371; EC 2.7.11.24]
Mapk1 (109684381): mitogen-activated protein kinase 1 isoform X1 [K04371; EC 2.7.11.24]
Myc (109699943): myc proto-oncogene protein [K04377]
Tgfbr2 (109681522): TGF-beta receptor type-2 [K04388; EC 2.7.11.30]
Gadd45b (109691045): growth arrest and DNA damage-inducible protein GADD45 beta [K04402]
Gadd45g (109696612): growth arrest and DNA damage-inducible protein GADD45 gamma isoform X1 [K04402]
Gadd45a (109698312): growth arrest and DNA damage-inducible protein GADD45 alpha [K04402]
Crk (109682600): adapter molecule crk isoform X1 [K04438]
Crkl (109684371): crk-like protein isoform X1 [K04438]
Tp53 (109674834): cellular tumor antigen p53 isoform X1 [K04451]
Akt3 (109686235): RAC-gamma serine/threonine-protein kinase [K04456; EC 2.7.11.1]
Akt2 (109688536): RAC-beta serine/threonine-protein kinase isoform X1 [K04456; EC 2.7.11.1]
Akt1 (109691810): RAC-alpha serine/threonine-protein kinase isoform X1 [K04456; EC 2.7.11.1]
Mecom (109700158): MDS1 and EVI1 complex locus protein EVI1 isoform X1 [K04462; EC 2.1.1.367]
Chuk (109681514): inhibitor of nuclear factor kappa-B kinase subunit alpha isoform X1 [K04467; EC 2.7.11.10]
Ctbp2 (109682564): C-terminal-binding protein 2 isoform X1 [K04496; EC 1.1.1.428]
Ctbp1 (109695015): C-terminal-binding protein 1 isoform X1 [K04496; EC 1.1.1.428]
Smad4 (109687032): mothers against decapentaplegic homolog 4 isoform X1 [K04501]
Ccnd1 (109696351): G1/S-specific cyclin-D1 [K04503]
Bcl2l1 (109691766): bcl-2-like protein 1 isoform X1 [K04570]
Tgfbr1 (109691424): TGF-beta receptor type-1 [K04674; EC 2.7.11.30]
Cbl (109696224): E3 ubiquitin-protein ligase CBL isoform X1 [K04707; EC 2.3.2.27]
Nfkbia (109697260): NF-kappa-B inhibitor alpha [K04734]
Rela (109687142): transcription factor p65 isoform X1 [K04735]
Hdac2 (109682730): LOW QUALITY PROTEIN: histone deacetylase 2 [K06067; EC 3.5.1.98]
Hdac1 (109692991): histone deacetylase 1 [K06067; EC 3.5.1.98]
Shc1 (109688030): LOW QUALITY PROTEIN: SHC-transforming protein 1 [K06279]
Rb1 (109691094): retinoblastoma-associated protein isoform X1 [K06618]
Abl1 (109700215): tyrosine-protein kinase ABL1 isoform X1 [K06619; EC 2.7.10.2]
E2f3 (109697329): transcription factor E2F3 isoform X1 [K06620]
109701107: cyclin-dependent kinase inhibitor 2A [K06621]
Cdkn1b (109701269): cyclin-dependent kinase inhibitor 1B [K06624]
Cdkn1a (109696503): cyclin-dependent kinase inhibitor 1 [K06625]
Mdm2 (109693333): E3 ubiquitin-protein ligase Mdm2 [K06643; EC 2.3.2.27]
Ikbkb (109696400): inhibitor of nuclear factor kappa-B kinase subunit beta isoform X1 [K07209; EC 2.7.11.10]
Ikbkg (109691919): NF-kappa-B essential modulator isoform X1 [K07210]
Ptpn11 (109696291): tyrosine-protein phosphatase non-receptor type 11 isoform X1 [K07293; EC 3.1.3.48]
Kras (109687060): GTPase KRas [K07827]
Nras (109696062): GTPase NRas [K07828]
Gab2 (109683789): GRB2-associated-binding protein 2 [K08091]
Runx1 (109700411): runt-related transcription factor 1 [K08367]
Araf (109696670): serine/threonine-protein kinase A-Raf [K08845; EC 2.7.11.1]
109693815: transcription factor E2F2 [K09389]
E2f2 (109693824): transcription factor E2F2 [K09389]
Ddb2 (109696190): DNA damage-binding protein 2 isoform X1 [K10140]
Stat5a (109687323): signal transducer and activator of transcription 5A [K11223]
Stat5b (109692057): signal transducer and activator of transcription 5B [K11224]
Tgfb1 (109685632): transforming growth factor beta-1 [K13375]
Tgfb2 (109698650): transforming growth factor beta-2 isoform X1 [K13376]
Tgfb3 (109686152): transforming growth factor beta-3 [K13377]
Bak1 (109686692): bcl-2 homologous antagonist/killer [K14021]
Shc2 (109686083): LOW QUALITY PROTEIN: SHC-transforming protein 2 [K17447]
Shc3 (109675955): SHC-transforming protein 3 [K17448]
Shc4 (109684252): SHC-transforming protein 4 [K17449]
E2f1 (109690765): LOW QUALITY PROTEIN: transcription factor E2F1 [K17454]
Smad3 (109701514): mothers against decapentaplegic homolog 3 isoform X1 [K23605]

Name of this pathway: Chronic myeloid leukemia - Castor canadensis (American beaver)
KEGG pathway ccan05220
Class: Human Diseases > Cancer: specific types
